bisabolene biosynthesis (engineered) in Pleurocladia lacustris
Subsystem of phaeogem Pleurocladia lacustris, a genome-scale metabolic model of Pleurocladia lacustris. It holds 3 reactions and 33 genes.

- 3-methylbut-3-en-1-yl diphosphate <=> prenyl diphosphate in the cytosol. Isopentenyl-diphosphate delta3-delta2-isomerase, encoded by (P_lacustris_contig917_15618_1) or (P_lacustris_contig590_12404_1) or (P_lacustris_contig895_15417_1).
- prenyl diphosphate + 3-methylbut-3-en-1-yl diphosphate => geranyl diphosphate + diphosphate in the cytosol. Dimethylallyl-diphosphate:isopentenyl-diphosphate, encoded by (P_lacustris_contig350_9304_1) or (P_lacustris_contig1669_4241_1) or (P_lacustris_contig726_13880_1) or (P_lacustris_contig264_7912_1) or (P_lacustris_contig119_1432_1) or (P_lacustris_contig222_6601_1) or (P_lacustris_contig865_15142_1) or (P_lacustris_contig10_85_1 and P_lacustris_contig10_86_1) or (P_lacustris_contig135_2484_1) or (P_lacustris_contig313_8745_1) or (P_lacustris_contig901_15503_1) or (P_lacustris_contig10_85_1) or (P_lacustris_contig424_10340_1) or (P_lacustris_contig1306_2214_1) or (P_lacustris_contig385_9774_1) or (P_lacustris_contig399_9956_1) or (P_lacustris_contig20_5748_1) or (P_lacustris_contig23_6865_1) or (P_lacustris_contig10_86_1) or (P_lacustris_contig22_6510_1) or (P_lacustris_contig895_15417_1) or (P_lacustris_contig1652_4175_1) or (P_lacustris_contig109_744_1) or (P_lacustris_contig468_10905_1) or (P_lacustris_contig2195_6464_1) or (P_lacustris_contig18_4852_1) or (P_lacustris_contig1083_705_1) or (P_lacustris_contig609_12625_1) or (P_lacustris_contig1294_2113_1) or (P_lacustris_contig1034_375_1) or (P_lacustris_contig135_2485_1) or (P_lacustris_contig1247_1793_1).
- geranyl diphosphate + 3-methylbut-3-en-1-yl diphosphate => (2E,6E)-farnesyl diphosphate + diphosphate in the cytosol. Geranyl-diphosphate:isopentenyl-diphosphate geranyltrans-transferase, encoded by (P_lacustris_contig135_2484_1) or (P_lacustris_contig222_6601_1) or (P_lacustris_contig865_15142_1) or (P_lacustris_contig350_9304_1) or (P_lacustris_contig22_6510_1) or (P_lacustris_contig135_2485_1).